Organism: Dioscorea dumetorum
Source: MapMan bin assignment (PLAZA 5.0)

Genes assigned to this bin (3):
- DDU440G0156
- DDU550G0180
- DDU771G0011

MapMan bin: Phytohormone action > jasmonic acid > perception and signal transduction > receptor complex > component JAZ
Identifier: 11.7.2.1.2
Parent bin: Phytohormone action > jasmonic acid > perception and signal transduction > receptor complex
